AMP biosynthesis via de novo pathway in Centipeda periodontii DSM 2778

Class: Purine metabolism. Proteins placed by automatic annotation (unreviewed entries).

Sub-pathway: AMP from IMP
Step 1 of 2: adenylosuccinate synthase (EC 6.3.4.4). Genes: purA (HMPREF9081_2587, F5RQR5)
  IMP + L-aspartate + GTP = N(6)-(1,2-dicarboxyethyl)-AMP + GDP + phosphate + 2 H(+) [RHEA:15753]
Step 2 of 2: adenylosuccinate lyase (EC 4.3.2.2). Genes: purB (HMPREF9081_2586, F5RQR4)
  (2S)-2-[5-amino-1-(5-phospho-beta-D-ribosyl)imidazole-4-carboxamido]succinate = 5-amino-1-(5-phospho-beta-D-ribosyl)imidazole-4-carboxamide + fumarate [RHEA:23920]
  N(6)-(1,2-dicarboxyethyl)-AMP = fumarate + AMP [RHEA:16853]
